# Oxidative phosphorylation - Vibrio tubiashii
KEGG pathway vtu00190
Organism: Vibrio tubiashii (Prokaryotes > Bacteria > other Gammaproteobacteria > Vibrio)
Genes are placed on KEGG's reference pathway by orthology. The organism may not use every step.
Only part of this genome's gene assignments is listed here.
Class: Metabolism > Energy metabolism

## Reactions
Succinate + Quinone => Fumarate + Hydroquinone. Quinone + Succinate <=> Hydroquinone + Fumarate (R02164, EC 1.3.5.1). Catalysed by succinate dehydrogenase flavoprotein subunit: sdhA (IX91_04125); succinate dehydrogenase iron-sulfur subunit: sdhB (IX91_04130); succinate dehydrogenase membrane anchor subunit: sdhD (IX91_04120); succinate dehydrogenase flavoprotein subunit: IX91_14315; succinate dehydrogenase iron-sulfur subunit: IX91_14320.

## Other genes on the map
IX91_07530: cbb3-type cytochrome c oxidase subunit I [K00404; EC 7.1.1.9]
IX91_12440: ubiquinol-cytochrome C reductase [K00411; EC 7.1.1.8]
IX91_05540: membrane protein [K00424; EC 7.1.1.7]
IX91_05530: cytochrome d terminal oxidase subunit 1 [K00425; EC 7.1.1.7]
IX91_05535: cytochrome d ubiquinol oxidase subunit 2 [K00426; EC 7.1.1.7]
IX91_03365: polyphosphate kinase [K00937; EC 2.7.4.1]
IX91_15385: ATP F0F1 synthase subunit B [K02109]
IX91_15390: ATP synthase F0F1 subunit C [K02110]
IX91_15375: ATP F0F1 synthase subunit alpha [K02111; EC 7.1.2.2, 7.2.2.1]
IX91_15365: ATP synthase F0F1 subunit beta [K02112; EC 7.1.2.2, 7.2.2.1]
atpC (IX91_15360): F-type H+-transporting ATPase subunit epsilon [K02114]
IX91_22310: protoheme IX farnesyltransferase [K02257; EC 2.5.1.141]
IX91_22315: cytochrome B561 [K02259; EC 1.17.99.9]
IX91_22345: cytochrome oxidase subunit I [K02274; EC 7.1.1.9]
IX91_22350: cytochrome B559 subunit alpha [K02275; EC 7.1.1.9]
IX91_22335: MFS transporter [K02276; EC 7.1.1.9]
IX91_09690: NADH dehydrogenase [K03885; EC 1.6.5.9]
IX91_05985: inorganic pyrophosphatase [K15986; EC 3.6.1.1]
IX91_03400: polyphosphate kinase [K22468; EC 2.7.4.34]

## Modules complete in this genome
Cytochrome c oxidase, cbb3-type (M00156)
Cytochrome bd ubiquinol oxidase (M00153)
Succinate dehydrogenase, prokaryotes (M00149)
Cytochrome bc1 complex respiratory unit (M00151)
Cytochrome c oxidase, prokaryotes (M00155)
F-type ATPase, prokaryotes and chloroplasts (M00157)
